One subsystem of Gut microbiome atlas model msp_1169c, a genome-scale metabolic model of Sphaerochaeta sp. Phil3 (metagenomic species pangenome msp_1169c): 3 reactions.
The model file names no subsystems; reactions are grouped by the subsystem or pathway that their identifiers have in BiGG, VMH, KEGG or MetaCyc, so a group may be only a fragment of its pathway.

1. acetaldehyde:NAD+ oxidoreductase (CoA-acetylating), EC 1.2.1.10
   NAD + CoA + Acetaldehyde → NADH + Acetyl-CoA + H+  (cytosol)

2. L-Phenylalanine:2-oxoglutarate aminotransferase, EC 2.6.1.1, 2.6.1.1, 2.6.1.9, 2.6.1.5, 2.6.1.57, 2.6.1.58, 2.6.1.9
   2-Oxoglutarate + L-Phenylalanine ⇌ L-Glutamate + Phenylpyruvate  (cytosol)

3. Phenylpropanoate:NAD+ delta2-oxidoreductase, EC 1.3.1.31
   NADH + H+ + (E)-Cinnamate → NAD + Phenylpropanoate  (cytosol)

Subsystem: Phenylalanine metabolism